MapMan bin: Carbohydrate metabolism > starch metabolism > biosynthesis > starch synthase activities > starch synthase (SSII)
Species: Brassica oleracea
Database: MapMan bin assignment (PLAZA 5.0)
Identifier: 3.2.2.4.2
Parent bin: Carbohydrate metabolism > starch metabolism > biosynthesis > starch synthase activities

Genes assigned to this bin (2):
- BolC1t05933H
- BolC5t35123H
